Carbon fixation pathways in prokaryotes - Georgenia wutianyii
KEGG pathway gez00720
Organism: Georgenia wutianyii (Prokaryotes > Bacteria > Actinomycetota > Georgenia)
Derived from the reference map by orthology, which does not show that the pathway is active here.
Only part of this genome's gene assignments is listed here.
Class: Metabolism > Energy metabolism

Phosphate acetyltransferase-acetate kinase pathway, acetyl-CoA => acetate (module M00579, complete in this genome)
1) Acetyl-CoA <=> Acetyl phosphate. Acetyl-CoA + Orthophosphate <=> CoA + Acetyl phosphate (R00230, EC 2.3.1.8). Catalysed by phosphate acetyltransferase: FE251_12815.
2) Acetyl phosphate <=> Acetate. ATP + Acetate <=> ADP + Acetyl phosphate (R00315, EC 2.7.2.1). Catalysed by acetate kinase: FE251_12820.

Reductive citrate cycle (Arnon-Buchanan cycle) (module M00173, partly present)
1) Acetyl-CoA => Pyruvate. Reaction R01196 or R10866.
2) Pyruvate => Phosphoenolpyruvate. ATP + Pyruvate + Orthophosphate <=> AMP + Phosphoenolpyruvate + Diphosphate (R00206, EC 2.7.9.1). Catalysed by pyruvate, orthophosphate dikinase: FE251_14010.
3) Phosphoenolpyruvate => Oxaloacetate. Orthophosphate + Oxaloacetate <=> H2O + Phosphoenolpyruvate + CO2 (R00345, EC 4.1.1.31). Catalysed by phosphoenolpyruvate carboxylase: FE251_03540.
4) Oxaloacetate => (S)-Malate. (S)-Malate + NAD+ <=> Oxaloacetate + NADH + H+ (R00342, EC 1.1.1.37). Catalysed by malate dehydrogenase: FE251_12650.
5) (S)-Malate <=> Fumarate. (S)-Malate <=> Fumarate + H2O (R01082, EC 4.2.1.2). Catalysed by fumarate hydratase, class II: FE251_12890.
6) Fumarate <=> Succinate. Quinone + Succinate <=> Hydroquinone + Fumarate (R02164, EC 1.3.5.1). Catalysed by succinate dehydrogenase flavoprotein subunit: FE251_00440, FE251_12575; succinate dehydrogenase iron-sulfur subunit: FE251_12580; succinate dehydrogenase cytochrome b subunit: FE251_12570.
7) Succinate => Succinyl-CoA. ATP + Succinate + CoA <=> ADP + Orthophosphate + Succinyl-CoA (R00405, EC 6.2.1.5). Catalysed by succinyl-CoA synthetase alpha subunit: sucD (FE251_12700); succinyl-CoA synthetase beta subunit: sucC (FE251_12705).
8) Succinyl-CoA => 2-Oxoglutarate. Reaction R01197.
9) 2-Oxoglutarate => Isocitrate. Isocitrate + NADP+ <=> 2-Oxoglutarate + CO2 + NADPH + H+ (R00267, EC 1.1.1.42). Catalysed by isocitrate dehydrogenase: FE251_12655.
10) Isocitrate => cis-Aconitate. Isocitrate <=> cis-Aconitate + H2O (R01900, EC 4.2.1.3). Catalysed by aconitate hydratase: FE251_08630.
11) cis-Aconitate => Citrate. Citrate <=> cis-Aconitate + H2O (R01325, EC 4.2.1.3). Catalysed by aconitate hydratase: FE251_08630.
12) Citrate => (3S)-Citryl-CoA. Reaction R01322.
13) (3S)-Citryl-CoA => Oxaloacetate + Acetyl-CoA. Reaction R00354.

Further reactions
- Acetoacetyl-CoA => Acetyl-CoA. 2 Acetyl-CoA <=> CoA + Acetoacetyl-CoA (R00238, EC 2.3.1.9). Catalysed by acetyl-CoA C-acetyltransferase: FE251_14320.
- 10-Formyltetrahydrofolate => 5,10-Methenyltetrahydrofolate. 5,10-Methenyltetrahydrofolate + H2O <=> 10-Formyltetrahydrofolate + H+ (R01655, EC 3.5.4.9). Catalysed by methylenetetrahydrofolate dehydrogenase (NADP+) / methenyltetrahydrofolate cyclohydrolase: FE251_12620.
- 5,10-Methenyltetrahydrofolate => 5,10-Methylenetetrahydrofolate. 5,10-Methylenetetrahydrofolate + NADP+ <=> 5,10-Methenyltetrahydrofolate + NADPH (R01220, EC 1.5.1.5). Catalysed by methylenetetrahydrofolate dehydrogenase (NADP+) / methenyltetrahydrofolate cyclohydrolase: FE251_12620.
- 5,10-Methylenetetrahydrofolate => 5-Methyltetrahydrofolate. 5-Methyltetrahydrofolate + NAD+ <=> 5,10-Methylenetetrahydrofolate + NADH + H+ (R07168, EC 1.5.1.54). Catalysed by methylenetetrahydrofolate reductase (NADH): FE251_00345.
- Acetate => Acetyl-CoA. ATP + Acetate + CoA <=> AMP + Diphosphate + Acetyl-CoA (R00235, EC 6.2.1.1). Catalysed by acetyl-CoA synthetase: acs (FE251_00965).

Modules complete in this genome
- Phosphate acetyltransferase-acetate kinase pathway, acetyl-CoA => acetate (M00579)
